L-isoleucine biosynthesis in Pseudobacillus wudalianchiensis

Class: Amino-acid biosynthesis. Proteins placed by automatic annotation (unreviewed entries).

Sub-pathway: L-isoleucine from 2-oxobutanoate
Step 1 of 4: acetolactate synthase (EC 2.2.1.6). Genes: A8F95_09350 (A0A1B9AU17), A8F95_09345 (A0A1B9AUE7)
  2 pyruvate + H(+) = (2S)-2-acetolactate + CO2 [RHEA:25249]
Step 2 of 4: ketol-acid reductoisomerase (NADP(+)) (EC 1.1.1.86); ketol-acid reductoisomerase [NAD(P)(+)] (EC 1.1.1.383). Genes: ilvC (A8F95_09340, A0A1B9AUB0)
  (2R)-2,3-dihydroxy-3-methylbutanoate + NADP(+) = (2S)-2-acetolactate + NADPH + H(+) [RHEA:22068]
  (2R,3R)-2,3-dihydroxy-3-methylpentanoate + NADP(+) = (S)-2-ethyl-2-hydroxy-3-oxobutanoate + NADPH + H(+) [RHEA:13493]
Step 3 of 4: dihydroxy-acid dehydratase (EC 4.2.1.9). Genes: ilvD (A8F95_09355, A0A1B9AU80)
  (2R)-2,3-dihydroxy-3-methylbutanoate = 3-methyl-2-oxobutanoate + H2O [RHEA:24809]
  (2R,3R)-2,3-dihydroxy-3-methylpentanoate = (S)-3-methyl-2-oxopentanoate + H2O [RHEA:27694]
Step 4 of 4: branched-chain-amino-acid transaminase (EC 2.6.1.42). Genes: A8F95_10160 (A0A1B9AMM2)
  L-leucine + 2-oxoglutarate = 4-methyl-2-oxopentanoate + L-glutamate [RHEA:18321]
  L-isoleucine + 2-oxoglutarate = (S)-3-methyl-2-oxopentanoate + L-glutamate [RHEA:24801]
  L-valine + 2-oxoglutarate = 3-methyl-2-oxobutanoate + L-glutamate [RHEA:24813]
